One subsystem of EMBL GEMs Pseudoruegeria aquimaris CECT 7680, a genome-scale metabolic model of Pseudoruegeria aquimaris CECT 7680: 15 reactions and 18 genes.
The model file names no subsystems; reactions are grouped by the subsystem or pathway that their identifiers have in BiGG, VMH, KEGG or MetaCyc, so a group may be only a fragment of its pathway.

reaction | equation | compartment | EC | gene rule | PMID
Phosphoribosylpyrophosphate synthetase | ATP + Alpha-D-Ribose 5-phosphate ⇌ AMP + H+ + 5-Phospho-alpha-D-ribose 1-diphosphate | cytosol | 2.7.6.1 | WP_085869360.1 or WP_085869529.1 | -
ATP phosphoribosyltransferase | ATP + 5-Phospho-alpha-D-ribose 1-diphosphate → Diphosphate + 1-(5-Phosphoribosyl)-ATP | cytosol | 2.4.2.17 | WP_085868843.1 | -
Phosphoribosyl-ATP pyrophosphatase | H2O + 1-(5-Phosphoribosyl)-ATP → H+ + Diphosphate + 1-(5-Phosphoribosyl)-AMP | cytosol | 3.6.1.31 | WP_085866616.1 or WP_085866963.1 | -
Phosphoribosyl-AMP cyclohydrolase | H2O + 1-(5-Phosphoribosyl)-AMP → 1-(5-Phosphoribosyl)-5-[(5-phosphoribosylamino)methylideneamino]imidazole-4-carboxamide | cytosol | 3.5.4.19 | WP_085866616.1 or WP_085866963.1 | -
1-(5-phosphoribosyl)-5-[(5-phosphoribosylamino)methylideneamino)imidazole-4-carboxamide isomerase | 1-(5-Phosphoribosyl)-5-[(5-phosphoribosylamino)methylideneamino]imidazole-4-carboxamide ⇌ 5-[(5-phospho-1-deoxyribulos-1-ylamino)methylideneamino]-1-(5-phosphoribosyl)imidazole-4-carboxamide | cytosol | 5.3.1.16 | WP_085866961.1 | -
Imidazole-glycerol-3-phosphate synthase | L-Glutamine + 5-[(5-phospho-1-deoxyribulos-1-ylamino)methylideneamino]-1-(5-phosphoribosyl)imidazole-4-carboxamide → 5-Amino-1-(5-Phospho-D-ribosyl)imidazole-4-carboxamide + D-erythro-1-(Imidazol-4-yl)glycerol 3-phosphate + L-Glutamate + H+ | cytosol | 4.1.3.- | WP_085866962.1 or (WP_085866958.1 and WP_085866962.1) | -
Imidazoleglycerol-phosphate dehydratase | D-erythro-1-(Imidazol-4-yl)glycerol 3-phosphate → H2O + 3-(Imidazol-4-yl)-2-oxopropyl phosphate | cytosol | 4.2.1.19 | WP_085866957.1 | -
Histidinol-phosphate transaminase | L-Glutamate + 3-(Imidazol-4-yl)-2-oxopropyl phosphate → 2-Oxoglutarate + L-Histidinol phosphate | cytosol | 2.6.1.9 | WP_085867761.1 | -
Histidinol-phosphatase | H2O + L-Histidinol phosphate → L-Histidinol + Phosphate | cytosol | 3.1.3.15 | - | -
Histidinol dehydrogenase | H2O + L-Histidinol + 2 NAD+ → 3 H+ + L-Histidine + 2 NADH | cytosol | 1.1.1.23 | WP_085869221.1 or WP_085869263.1 or WP_085869638.1 | -
Histidase r | L-Histidine → Ammonium + Urocanate | cytosol | 4.3.1.3 | WP_085869945.1 | -
Urocanase | H2O + Urocanate → 4-Imidazolone-5-propanoate | cytosol | 4.2.1.49 | WP_085869944.1 | -
Imidazolonepropionase | H2O + 4-Imidazolone-5-propanoate → H+ + N-Formimidoyl-L-glutamate | cytosol | 3.5.2.7 | WP_085869946.1 | -
FORGLUIH | 2 H+ + H2O + N-Formimidoyl-L-glutamate → Ammonia + N-Formyl-L-glutamate | cytosol | 3.5.3.13 | WP_085869947.1 | -
N-Formyl-L-glutamate amidohydrolase | H2O + N-Formyl-L-glutamate → Formate + L-Glutamate + 2 H+ | cytosol | 3.5.1.68 | WP_025054167.1 | -

Subsystem: Histidine metabolism